Cellular respiration > oxidative phosphorylation > NADH dehydrogenase complex > non-core modules > alpha subcomplex > component NDUFA2/B8
Solanum lycopersicum, MapMan bin assignment (MapMan store resource 539)

Identifier: 2.4.1.4.1.2
Parent bin: Cellular respiration > oxidative phosphorylation > NADH dehydrogenase complex > non-core modules > alpha subcomplex

Genes assigned to this bin (1):
- LOC101252593 (NADH dehydrogenase [ubiquinone] 1 alpha subcomplex subunit 2)
